Organism: Methanocaldococcus bathoardescens. Proteins placed by automatic annotation (unreviewed entries).

Sub-pathway: D-glyceraldehyde 3-phosphate and glycerone phosphate from D-glucose
Step 2 of 4: glucose-6-phosphate isomerase (EC 5.3.1.9). Genes: pgi (JH146_0030, A0A076L9I9)
  alpha-D-glucose 6-phosphate = beta-D-fructose 6-phosphate [RHEA:11816]

Sub-pathway: D-glyceraldehyde 3-phosphate from glycerone phosphate
Step 1 of 1: triose-phosphate isomerase (EC 5.3.1.1). Genes: tpiA (JH146_0144, A0A076L9L0)
  D-glyceraldehyde 3-phosphate = dihydroxyacetone phosphate [RHEA:18585]

Sub-pathway: pyruvate from D-glyceraldehyde 3-phosphate
Step 1 of 5: glyceraldehyde-3-phosphate dehydrogenase (phosphorylating) (EC 1.2.1.12); glyceraldehyde-3-phosphate dehydrogenase (NAD(P)(+)) (phosphorylating) (EC 1.2.1.59). Genes: gap (JH146_0701, A0A076LJ40)
  D-glyceraldehyde 3-phosphate + phosphate + NAD(+) = (2R)-3-phospho-glyceroyl phosphate + NADH + H(+) [RHEA:10300]
  D-glyceraldehyde 3-phosphate + phosphate + NADP(+) = (2R)-3-phospho-glyceroyl phosphate + NADPH + H(+) [RHEA:10296]
Step 2 of 5: phosphoglycerate kinase (EC 2.7.2.3). Genes: pgk (JH146_0862, A0A076LFR7)
  (2R)-3-phosphoglycerate + ATP = (2R)-3-phospho-glyceroyl phosphate + ADP [RHEA:14801]
Step 3 of 5: phosphoglycerate mutase (2,3-diphosphoglycerate-dependent) (EC 5.4.2.11); phosphoglycerate mutase (2,3-diphosphoglycerate-independent) (EC 5.4.2.12). Genes: apgM (JH146_0023, A0A076LH64)
  (2R)-2-phosphoglycerate = (2R)-3-phosphoglycerate [RHEA:15901]
Step 4 of 5: phosphopyruvate hydratase (EC 4.2.1.11). Genes: eno (JH146_1568, A0A076LD19)
  (2R)-2-phosphoglycerate = phosphoenolpyruvate + H2O [RHEA:10164]
Step 5 of 5: pyruvate kinase (EC 2.7.1.40). Genes: JH146_0769 (A0A076LB90)
  pyruvate + ATP = phosphoenolpyruvate + ADP + H(+) [RHEA:18157]

Not placed at a step:
Member: ADP-specific phosphofructokinase (EC 2.7.1.146). Genes: pfkC (JH146_0031, A0A076LDK3)
  beta-D-fructose 6-phosphate + ADP = beta-D-fructose 1,6-bisphosphate + AMP + H(+) [RHEA:20105]

Pathway: glycolysis (carbohydrate degradation) in Methanocaldococcus bathoardescens.
